Pathway: Lysine degradation - Paenibacillus konkukensis
KEGG pathway pkp00310
Organism: Paenibacillus konkukensis (Prokaryotes > Bacteria > Bacilli > Paenibacillus)
Projected from a reference pathway through KEGG orthologs, so not all of it need apply to this organism.
Class: Metabolism > Amino acid metabolism

## Reactions
- Enzyme N6-(dihydrolipoyl)lysine => Enzyme N6-(lipoyl)lysine. Enzyme N6-(dihydrolipoyl)lysine + NAD+ <=> Enzyme N6-(lipoyl)lysine + NADH + H+ (R07618, EC 1.8.1.4). Catalysed by dihydrolipoyl dehydrogenase: lpd (SK3146_01187), pdhD (SK3146_01672).
- D-Lysine <=> 6-Amino-2-oxohexanoate. D-Lysine + 2-Oxo acid <=> 6-Amino-2-oxohexanoate + D-Amino acid (R02851, EC 2.6.1.21). Catalysed by D-alanine transaminase: dat_1 (SK3146_01895).
